Ubiquinone and other terpenoid-quinone biosynthesis in Ralstonia solanacearum PSI07
Subsystem of Path2Models BMID000000141629, a genome-scale metabolic model of Ralstonia solanacearum PSI07. It holds 29 reactions and 37 genes.
The model assigns no subsystems; reactions are grouped by the KEGG pathway of their KEGG reaction, so a group may be only a fragment of its pathway. Arrows are two-way because the pipeline did not curate directions.

- H(+) + 2-methoxy-6-(all-trans-octaprenyl)phenol + S-adenosyl-L-homocysteine <-> S-adenosyl-L-methionine + 3-(all-trans-octaprenyl)benzene-1,2-diol in the intracellular. S-adenosyl-L-methionine:3-(all-trans-octaprenyl)benzene-1,2-diol 2-O-methyltransferase (EC 2.1.1.222, 2.1.1.64), encoded by RPSI07_2486 or RPSI07_mp1452 or MetaCyc_GJJ9_2529_MONOMER.
- 3-(all-trans-octaprenyl)benzene-1,2-diol + H2O + NADP(+) <-> H(+) + 2-octaprenylphenol + dioxygen + NADPH in the intracellular. R04987 (EC 1.14.13.-), encoded by RPSI07_2908 or MetaCyc_GJJ9_2954_MONOMER.
- H(+) + 4-hydroxy-3-octaprenylbenzoate <-> CO(2) + 2-octaprenylphenol in the intracellular. 3-octaprenyl-4-hydroxybenzoate carboxy-lyase (EC 4.1.1.-), encoded by RPSI07_0595 or RPSI07_2631 or MetaCyc_GJJ9_596_MONOMER or MetaCyc_GJJ9_2677_MONOMER.
- H(+) + 4-Hydroxy-3-polyprenylbenzoate <-> CO(2) + 2-Polyprenylphenol in the intracellular. 4-hydroxy-3-polyprenylbenzoate carboxy-lyase (EC 4.1.1.-), encoded by RPSI07_0595 or RPSI07_2631.
- H2O + NADP(+) + 2-Polyprenyl-6-hydroxyphenol <-> H(+) + dioxygen + 2-Polyprenylphenol + NADPH in the intracellular. 2-polyprenylphenol,NADPH:oxygen oxidoreductase (6-hydroxylating), encoded by RPSI07_2908.
- CO(2) + homogentisate <-> 3-(4-hydroxyphenyl)pyruvate + dioxygen in the intracellular. 4-Hydroxyphenylpyruvate:oxygen oxidoreductase (hydroxylating,decarboxylating) (EC 1.13.11.27), encoded by RPSI07_0384 or RPSI07_0406 or RPSI07_1325 or RPSI07_mp1388 or MetaCyc_GJJ9_380_MONOMER or MetaCyc_GJJ9_400_MONOMER or MetaCyc_GJJ9_1336_MONOMER or MetaCyc_GJJ9_4780_MONOMER.
- 2-oxoglutarate + L-tyrosine zwitterion <-> 3-(4-hydroxyphenyl)pyruvate + L-glutamate in the intracellular. L-tyrosine:2-oxoglutarate aminotransferase (EC 2.6.1.1, 2.6.1.5, 2.6.1.57, 2.6.1.9), encoded by RPSI07_mp0635 or RPSI07_mp1261 or RPSI07_0548 or RPSI07_2479 or RPSI07_2385 or MetaCyc_GJJ9_2426_MONOMER.
- H2O + NADP(+) + 2-Polyprenyl-3-methyl-5-hydroxy-6-methoxy-1,4-benzoquinone <-> H(+) + dioxygen + NADPH + 2-Polyprenyl-3-methyl-6-methoxy-1,4-benzoquinone in the intracellular. R08775 (EC 1.14.13.-), encoded by RPSI07_0652.
- S-adenosyl-L-homocysteine + 2-Polyprenyl-3-methyl-6-methoxy-1,4-benzoquinone <-> S-adenosyl-L-methionine + 2-Polyprenyl-6-methoxy-1,4-benzoquinone in the intracellular. R08774 (EC 2.1.1.201), encoded by RPSI07_1128 or RPSI07_2911.
- H2O + 2-Polyprenyl-6-methoxy-1,4-benzoquinone <-> dioxygen + 2-Polyprenyl-6-methoxyphenol in the intracellular. R08773 (EC 1.14.13.-), encoded by RPSI07_2856.
- H(+) + S-adenosyl-L-homocysteine + 2-Polyprenyl-6-methoxyphenol <-> S-adenosyl-L-methionine + 2-Polyprenyl-6-hydroxyphenol in the intracellular. S-adenosyl-L-methionine:3-polyprenylcatechol 1-O-methyltransferase (EC 2.1.1.222), encoded by RPSI07_2486 or RPSI07_mp1452.
- S-adenosyl-L-homocysteine + Ubiquinone <-> S-adenosyl-L-methionine + 2-Polyprenyl-3-methyl-5-hydroxy-6-methoxy-1,4-benzoquinone in the intracellular. R08781 (EC 2.1.1.114, 2.1.1.64), encoded by RPSI07_2486 or RPSI07_mp1452.
- H(+) + S-adenosyl-L-homocysteine + Ubiquinone-8 <-> S-adenosyl-L-methionine + 5-hydroxy-6-methoxy-3-methyl-2-octaprenyl-1,4-benzoquinone in the intracellular. R05614 (EC 2.1.1.64), encoded by RPSI07_2486 or RPSI07_mp1452.
- H(+) + Phylloquinone + S-adenosyl-L-homocysteine <-> S-adenosyl-L-methionine + demethylphylloquinone in the intracellular. R06859 (EC 2.1.1.163), encoded by RPSI07_1128 or RPSI07_2911.
- H(+) + S-adenosyl-L-homocysteine + Menaquinone <-> S-adenosyl-L-methionine + 2-Demethylmenaquinone in the intracellular. S-adenosyl-L-methione:demethylmenaquinone methyltransferase (EC 2.1.1.163), encoded by RPSI07_1128 or RPSI07_2911.
- H(+) + S-adenosyl-L-homocysteine + 2-Octaprenyl-3-methyl-6-methoxy-1,4-benzoquinone <-> S-adenosyl-L-methionine + 6-methoxy-2-octaprenyl-1,4-benzoquinone in the intracellular. methyltransferase (EC 2.1.1.163, 2.1.1.201), encoded by RPSI07_1128 or RPSI07_2911.
- 2-methoxy-6-(all-trans-octaprenyl)phenol + dioxygen + NADPH <-> 6-methoxy-2-octaprenyl-1,4-benzoquinone + H2O + NADP(+) in the intracellular. R04989 (EC 1.14.13.-), encoded by RPSI07_2856.
- H(+) + H2O + NADP(+) + 2-Hexaprenyl-3-methyl-5-hydroxy-6-methoxy-1,4-benzoquinone <-> H(+) + dioxygen + NADPH + 2-Hexaprenyl-3-methyl-6-methoxy-1,4-benzoquinone in the intracellular. R04984 (EC 1.14.13.-), encoded by RPSI07_0652.
- H(+) + 2-oxoglutarate + isochorismate(2-) <-> CO(2) + 2-succinyl-5-enolpyruvyl-6-hydroxy-3-cyclohexene-1-carboxylate in the intracellular. 2-succinyl-5-enolpyruvyl-6-hydroxy-3-cyclohexene-1-carboxylate synthase (EC 2.2.1.9), no gene assigned.
- (1R,6R)-2-(3-carboxylatopropanoyl)-6-hydroxycyclohexa-2,4-diene-1-carboxylate + pyruvate <-> 2-succinyl-5-enolpyruvyl-6-hydroxy-3-cyclohexene-1-carboxylate in the intracellular. 2-succinyl-6-hydroxy-2,4-cyclohexadiene-1-carboxylate synthase (EC 4.2.99.20), no gene assigned.
- H2O + 4-hydroxybenzoyl-CoA(4-) <-> H(+) + CoA + 4-hydroxybenzoate in the intracellular. 4-Hydroxybenzoyl-CoA hydrolase (EC 3.1.2.23), encoded by RPSI07_mp0054 or MetaCyc_GJJ9_3478_MONOMER or MetaCyc_GJJ9_1837_MONOMER.
- 4-hydroxybenzoate + pyruvate <-> chorismate(2-) in the intracellular. chorismate pyruvate-lyase (4-hydroxybenzoate-forming) (EC 4.1.3.40), encoded by RPSI07_0729 or MetaCyc_GJJ9_736_MONOMER.
- chorismate(2-) <-> isochorismate(2-) in the intracellular. chorismate hydroxymutase (EC 5.4.4.2, 5.4.99.6), encoded by MetaCyc_GJJ9_625_MONOMER.
- H(+) + diphosphate(3-) + 4-Hydroxy-3-polyprenylbenzoate <-> 4-hydroxybenzoate + all-trans-Polyprenyl diphosphate in the intracellular. Polyisopentenylpyrolinate:4-hydroxybenzoate nonaprenyltransferase (EC 2.5.1.-, 2.5.1.39), encoded by RPSI07_0826.
- 4-hydroxybenzoate + all-trans-Octaprenyl diphosphate <-> diphosphate(3-) + 4-hydroxy-3-octaprenylbenzoate in the intracellular. all-trans-octaprenyl-diphosphate:4-hydroxybenzoate 3-octaprenyltransferase (EC 2.5.1.-, 2.5.1.39), encoded by RPSI07_0826 or MetaCyc_GJJ9_831_MONOMER.
- diphosphate(3-) + AMP + 4-(2'-carboxyphenyl)-4-oxobutyryl-CoA <-> CoA + 2-succinatobenzoate + ATP in the intracellular. O-Succinylbenzoate:CoA ligase (AMP-forming) (EC 6.2.1.26), encoded by MetaCyc_GJJ9_4310_MONOMER or MetaCyc_GJJ9_4694_MONOMER.
- 2-succinatobenzoate + H2O <-> (1R,6R)-2-(3-carboxylatopropanoyl)-6-hydroxycyclohexa-2,4-diene-1-carboxylate in the intracellular. (1R,6R)-6-hydroxy-2-succinylcyclohexa-2,4-diene-1-carboxylate hydrolyase (2-succinylbenzoate-forming) (EC 4.2.1.113), no gene assigned.
- H2O + 1,4-dihydroxy-2-naphthoyl-CoA(4-) <-> H(+) + CoA + 1,4-dihydroxy-2-naphthoate in the intracellular. 1,4-dihydroxy-2-naphthoyl-CoA hydrolase (EC 3.1.2.28), no gene assigned.
- H2O + 1,4-dihydroxy-2-naphthoyl-CoA(4-) <-> H(+) + 4-(2'-carboxyphenyl)-4-oxobutyryl-CoA in the intracellular. 4-(2-carboxyphenyl)-4-oxobutanoyl-CoA dehydratase (cyclizing) (EC 4.1.3.36), no gene assigned.

Genes: RPSI07_2486, RPSI07_mp1452, MetaCyc_GJJ9_2529_MONOMER, RPSI07_2908, MetaCyc_GJJ9_2954_MONOMER, RPSI07_0595, RPSI07_2631, MetaCyc_GJJ9_596_MONOMER, MetaCyc_GJJ9_2677_MONOMER, RPSI07_0729, MetaCyc_GJJ9_736_MONOMER, RPSI07_mp0054, MetaCyc_GJJ9_3478_MONOMER, MetaCyc_GJJ9_1837_MONOMER, RPSI07_0384, RPSI07_0406, RPSI07_1325, RPSI07_mp1388, MetaCyc_GJJ9_380_MONOMER, MetaCyc_GJJ9_400_MONOMER, MetaCyc_GJJ9_1336_MONOMER, MetaCyc_GJJ9_4780_MONOMER, RPSI07_0826, MetaCyc_GJJ9_831_MONOMER, RPSI07_1128, RPSI07_2911, RPSI07_0652, RPSI07_2856, RPSI07_mp0635, RPSI07_mp1261, RPSI07_0548, RPSI07_2479, RPSI07_2385, MetaCyc_GJJ9_2426_MONOMER, MetaCyc_GJJ9_4310_MONOMER, MetaCyc_GJJ9_4694_MONOMER, MetaCyc_GJJ9_625_MONOMER